Pathway: O-Antigen nucleotide sugar biosynthesis - Lutra lutra (Eurasian river otter)
KEGG pathway llv00541
Organism: Lutra lutra (Eurasian river otter) (Eukaryotes > Animals > Mammals > Carnivora)
Derived from the reference map by orthology, which does not show that the pathway is active here.
Class: Metabolism > Glycan biosynthesis and metabolism

## CMP-Neu5Ac/Neu5Gc biosynthesis, animals, UDP-GlcNAc => CMP-Neu5Ac => CMP-Neu5Gc (module M00955, complete in this genome)
Step 1: UDP-N-acetyl-alpha-D-glucosamine => N-Acetyl-D-mannosamine. UDP-N-acetyl-alpha-D-glucosamine + H2O <=> N-Acetyl-D-mannosamine + UDP (R00414, EC 3.2.1.183). Catalysed by bifunctional UDP-N-acetylglucosamine 2-epimerase / N-acetylmannosamine kinase: GNE (125083210).
Step 2: N-Acetyl-D-mannosamine => N-Acetyl-D-mannosamine 6-phosphate. ATP + N-Acetyl-D-mannosamine <=> ADP + N-Acetyl-D-mannosamine 6-phosphate (R02705, EC 2.7.1.60). Catalysed by bifunctional UDP-N-acetylglucosamine 2-epimerase / N-acetylmannosamine kinase: GNE.
Step 3: N-Acetyl-D-mannosamine 6-phosphate <=> N-Acetylneuraminate 9-phosphate. N-Acetylneuraminate 9-phosphate + Orthophosphate <=> N-Acetyl-D-mannosamine 6-phosphate + Phosphoenolpyruvate + H2O (R04435, EC 2.5.1.56, 2.5.1.57). Catalysed by sialic acid synthase: NANS (125083268).
Step 4: N-Acetylneuraminate 9-phosphate => N-Acetylneuraminate. N-Acetylneuraminate 9-phosphate + H2O <=> N-Acetylneuraminate + Orthophosphate (R01805, EC 3.1.3.29). Catalysed by N-acylneuraminate-9-phosphatase: NANP (125108434).
Step 5: N-Acetylneuraminate <=> CMP-N-acetylneuraminate. CTP + N-Acetylneuraminate <=> Diphosphate + CMP-N-acetylneuraminate (R01117, EC 2.7.7.43). Catalysed by N-acylneuraminate/3-deoxy-D-glycero-D-galacto-nononate cytidylyltransferase: CMAS (125107288).
Step 6: CMP-N-acetylneuraminate => CMP-N-glycoloylneuraminate. Reaction R01115. No gene is listed for this step.

## GDP-L-Fuc biosynthesis, GDP-Man => GDP-L-Fuc (module M01016, complete in this genome)
Step 1: GDP-mannose => GDP-4-dehydro-6-deoxy-D-mannose. GDP-mannose <=> GDP-4-dehydro-6-deoxy-D-mannose + H2O (R00888, EC 4.2.1.47). Catalysed by GDPmannose 4,6-dehydratase: GMDS (125102789).
Step 2: GDP-4-dehydro-6-deoxy-D-mannose => GDP-L-fucose. GDP-L-fucose + NADP+ <=> GDP-4-dehydro-6-deoxy-D-mannose + NADPH + H+ (R05692, EC 1.1.1.271). Catalysed by GDP-L-fucose synthase: GFUS (125097202).

## Further reactions
* UDP-glucose => UDP-glucuronate. UDP-glucose + H2O + 2 NAD+ <=> UDP-glucuronate + 2 NADH + 2 H+ (R00286, EC 1.1.1.22). Catalysed by UDPglucose 6-dehydrogenase: UGDH (125093653).
* dTDP-glucose => dTDP-4-oxo-6-deoxy-D-glucose. dTDP-glucose <=> dTDP-4-oxo-6-deoxy-D-glucose + H2O (R06513, EC 4.2.1.46). Catalysed by dTDP-glucose 4,6-dehydratase: TGDS (125094755).
* D-Mannose 6-phosphate => 3-Deoxy-D-glycero-D-galacto-non-2-ulopyranosonate 9-phosphate. Phosphoenolpyruvate + D-Mannose 6-phosphate + H2O <=> 3-Deoxy-D-glycero-D-galacto-non-2-ulopyranosonate 9-phosphate + Orthophosphate (R11439, EC 2.5.1.132). Catalysed by sialic acid synthase: NANS.
* 3-Deoxy-D-glycero-D-galacto-non-2-ulopyranosonate => CMP-3-deoxy-D-glycero-D-galacto-non-2-ulopyranosonate. CTP + 3-Deoxy-D-glycero-D-galacto-non-2-ulopyranosonate <=> Diphosphate + CMP-3-deoxy-D-glycero-D-galacto-non-2-ulopyranosonate (R11441, EC 2.7.7.92). Catalysed by N-acylneuraminate/3-deoxy-D-glycero-D-galacto-nononate cytidylyltransferase: CMAS.
* D-Mannose 1-phosphate <=> GDP-mannose. GTP + D-Mannose 1-phosphate <=> Diphosphate + GDP-mannose (R00885, EC 2.7.7.13). Catalysed by mannose-1-phosphate guanylyltransferase: GMPPB (125080095), 125090266, GMPPA (125095892).
* N-Glycoloyl-neuraminate <=> CMP-N-glycoloylneuraminate. CTP + N-Glycoloyl-neuraminate <=> Diphosphate + CMP-N-glycoloylneuraminate (R04215, EC 2.7.7.43). Catalysed by N-acylneuraminate/3-deoxy-D-glycero-D-galacto-nononate cytidylyltransferase: CMAS.
* Ferricytochrome b5 => Ferrocytochrome b5. NADH + 2 Ferricytochrome b5 <=> NAD+ + 2 Ferrocytochrome b5 + H+ (R00100, EC 1.6.2.2). Catalysed by cytochrome-b5 reductase: 125078498, 125086216, CYB5R5 (125098759), 125102404, 125106733.
* N-Acetylneuraminate => N-Acetyl-D-mannosamine. N-Acetylneuraminate <=> N-Acetyl-D-mannosamine + Pyruvate (R01811, EC 4.1.3.3). Catalysed by N-acetylneuraminate lyase: NPL (125086098).
* D-Glucose 1-phosphate <=> UDP-glucose. UTP + D-Glucose 1-phosphate <=> Diphosphate + UDP-glucose (R00289, EC 2.7.7.9). Catalysed by UTP--glucose-1-phosphate uridylyltransferase: UGP2 (125109472).
* N-Acetyl-alpha-D-glucosamine 1-phosphate => UDP-N-acetyl-alpha-D-glucosamine. UTP + N-Acetyl-alpha-D-glucosamine 1-phosphate <=> Diphosphate + UDP-N-acetyl-alpha-D-glucosamine (R00416, EC 2.7.7.23). Catalysed by UDP-N-acetylglucosamine/UDP-N-acetylgalactosamine diphosphorylase: UAP1L1 (125083759), UAP1 (125085858).

## Modules complete in this genome
* CMP-Neu5Ac/Neu5Gc biosynthesis, animals, UDP-GlcNAc => CMP-Neu5Ac => CMP-Neu5Gc (M00955)
* GDP-L-Fuc biosynthesis, GDP-Man => GDP-L-Fuc (M01016)
